Organism: Limimonas halophila. Proteins placed by automatic annotation (unreviewed entries).

Sub-pathway: FMN from riboflavin (ATP route)
Step 1 of 1: riboflavin kinase (EC 2.7.1.26); FAD synthase (EC 2.7.7.2). Genes: SAMN05216241_107137 (A0A1G7SUJ7)
  riboflavin + ATP = FMN + ADP + H(+) [RHEA:14357]
  FMN + ATP + H(+) = FAD + diphosphate [RHEA:17237]

Pathway: FMN biosynthesis (cofactor biosynthesis) in Limimonas halophila.
